One subsystem of Gut microbiome atlas model msp_0693, a genome-scale metabolic model of unclassified Lachnoclostridium (metagenomic species pangenome msp_0693): 5 reactions.
The model file names no subsystems; reactions are grouped by the subsystem or pathway that their identifiers have in BiGG, VMH, KEGG or MetaCyc, so a group may be only a fragment of its pathway.

reaction | equation | compartment | EC | gene rule | PMID
Ammonia:(acceptor) oxidoreductase | NADH + 2 H+ + Hydroxylamine => H2O + NAD + NH3 | cytosol | 1.7.1.10, 1.7.99.1 | - | -
ATP:carbamate phosphotransferase | ADP + Carbamoylphosphate => ATP + H+ + Carbamate | cytosol | 2.7.2.2 | - | -
ammonium-hydroxide:NADP+ oxidoreductase | H2O + 3 NAD + NH4OH => 3 NADH + 3 H+ + Nitrite | cytosol | 1.7.1.4 | - | -
Ammonia:ferredoxin oxidoreductase | 8 H+ + Nitrite + 6 Reducedferredoxin => 2 H2O + NH3 + 6 Oxidizedferredoxin | cytosol | 1.7.7.1 | - | -
ethylnitronate:oxygen 2-oxidoreductase (nitrite-forming) | O2 + FMNH2 + Ethylnitronate => H2O + FMN + Acetaldehyde + Nitrite | cytosol | 1.13.12.16 | - | -

Subsystem: Nitrogen metabolism